XMP biosynthesis via salvage pathway in Klebsiella michiganensis KCTC 1686

Class: Purine metabolism. Proteins placed by automatic annotation (unreviewed entries).

Sub-pathway: XMP from xanthine
Step 1 of 1: xanthine phosphoribosyltransferase (EC 2.4.2.22); hypoxanthine phosphoribosyltransferase (EC 2.4.2.8). Genes: gpt (KOX_11750, A0A0H3H3T3)
  XMP + diphosphate = xanthine + 5-phospho-alpha-D-ribose 1-diphosphate [RHEA:10800]
  GMP + diphosphate = guanine + 5-phospho-alpha-D-ribose 1-diphosphate [RHEA:25424]
  IMP + diphosphate = hypoxanthine + 5-phospho-alpha-D-ribose 1-diphosphate [RHEA:17973]
